Organism: Candidatus Kinetoplastidibacterium blastocrithidiae TCC012E. Proteins placed by automatic annotation (unreviewed entries).

Sub-pathway: D-glyceraldehyde 3-phosphate and glycerone phosphate from D-glucose
Step 4 of 4: fructose-bisphosphate aldolase (EC 4.1.2.13). Genes: BCUE_0355 (M1LZT4)
  beta-D-fructose 1,6-bisphosphate = D-glyceraldehyde 3-phosphate + dihydroxyacetone phosphate [RHEA:14729]

Sub-pathway: D-glyceraldehyde 3-phosphate from glycerone phosphate
Step 1 of 1: triose-phosphate isomerase (EC 5.3.1.1). Genes: tpiA (BCUE_0783, M1MDY2)
  D-glyceraldehyde 3-phosphate = dihydroxyacetone phosphate [RHEA:18585]

Sub-pathway: pyruvate from D-glyceraldehyde 3-phosphate
Step 2 of 5: phosphoglycerate kinase (EC 2.7.2.3). Genes: pgk (BCUE_0352, M1M316)
  (2R)-3-phosphoglycerate + ATP = (2R)-3-phospho-glyceroyl phosphate + ADP [RHEA:14801]
Step 3 of 5: phosphoglycerate mutase (2,3-diphosphoglycerate-dependent) (EC 5.4.2.11); phosphoglycerate mutase (2,3-diphosphoglycerate-independent) (EC 5.4.2.12). Genes: gpmA (BCUE_0060, M1M4N6)
  (2R)-2-phosphoglycerate = (2R)-3-phosphoglycerate [RHEA:15901]
Step 4 of 5: phosphopyruvate hydratase (EC 4.2.1.11). Genes: eno (BCUE_0705, M1MDR8)
  (2R)-2-phosphoglycerate = phosphoenolpyruvate + H2O [RHEA:10164]

Pathway: glycolysis (carbohydrate degradation) in Candidatus Kinetoplastidibacterium blastocrithidiae TCC012E.
